Nutrient uptake > transition metal homeostasis > transport > iron cation transporter (MAR1)
Solanum lycopersicum, MapMan bin assignment (MapMan store resource 539)

Identifier: 25.4.4.14
Parent bin: Nutrient uptake > transition metal homeostasis > transport

Genes assigned to this bin (1):
- LOC101251418 (solute carrier family 40 member 3, chloroplastic)
